Pathway: Glutathione metabolism - Methanocaldococcus lauensis SG1
KEGG pathway mesa00480
Organism: Methanocaldococcus lauensis SG1 (Prokaryotes > Archaea > Methanobacteriota > Methanocaldococcus)
The steps and any description are KEGG's general ones. This genome's genes are matched to them by orthology.
Class: Metabolism > Metabolism of other amino acids

[Reactions]
* Putrescine => Spermidine. S-Adenosylmethioninamine + Putrescine <=> 5'-Methylthioadenosine + Spermidine (R01920, EC 2.5.1.16). Catalysed by spermidine synthase: speE (MLASG1_1135).
* Cadaverine => Aminopropylcadaverine. S-Adenosylmethioninamine + Cadaverine <=> 5'-Methylthioadenosine + Aminopropylcadaverine (R08359, EC 2.5.1.16). Catalysed by spermidine synthase: speE.

[Compounds on the reference map, across all species]
NADPH; NADP+; Acetyl-CoA; L-Glutamate; Glycine; Glutathione; Ascorbate; L-Ornithine; L-Cysteine; Glutathione disulfide; Putrescine; L-Amino acid; Spermidine; gamma-L-Glutamyl-L-cysteine; Spermine; RX; Cys-Gly; Cadaverine; 5-Oxoproline; Trypanothione; R-S-Glutathione; Trypanothione disulfide; Bis-gamma-glutamylcystine; (5-L-Glutamyl)-L-amino acid; Dehydroascorbate; S-Substituted L-cysteine; S-Substituted N-acetyl-L-cysteine; R-S-Cysteinylglycine; Glutathionylspermidine; Glutathionylspermine; Bis(glutathionyl)spermine; Bis(glutathionyl)spermine disulfide; Aminopropylcadaverine; Glutathionylaminopropylcadaverine; Homotrypanothione; Homotrypanothione disulfide; Tryparedoxin; Tryparedoxin disulfide

[Related pathways]
* Arginine biosynthesis; Alanine, aspartate and glutamate metabolism; Cysteine and methionine metabolism
